Organism: Durio zibethinus
Source: MapMan bin assignment (PLAZA 5.0)

Gamma-lyase (4):
Duzib068G1057, Duzib205G1585, Duzib084G0863, Duzib084G0098

MapMan bin: Amino acid metabolism > degradation > methionine
Identifier: 4.2.9
Parent bin: Amino acid metabolism > degradation
Child terms with annotated genes: Amino acid metabolism > degradation > methionine > methionine gamma-lyase (4)
